Organism: Physcomitrium patens
Source: MapMan bin assignment (PLAZA 5.0)

Genes assigned to this bin (1):
- LOC112282947 (uncharacterized LOC112282947)

MapMan bin: Protein biosynthesis > mRNA quality control > NGD No-Go Decay > DOM34-HBS1 aberrant mRNA detection complex > GTPase component HBS1/SPL33/SKI7
Identifier: 17.3.3.1.2
Parent bin: Protein biosynthesis > mRNA quality control > NGD No-Go Decay > DOM34-HBS1 aberrant mRNA detection complex
